Organism: Chara braunii

Inferred computationally, by protein orthology, from the curated rice pathway; names of forms and residue numbers follow that pathway's proteins.

Steps (the source gives no order):

Reaction 1: Expression of CINV1
Outputs: CBR_g45229
Compartment: cytosol

Reaction 2: Expression of DGL1
Outputs: CBR_g28880
Compartment: nucleoplasm

Reaction 3: Expression of GATB
Outputs: CBR_g20386
Compartment: mitochondrial matrix

Reaction 4: Expression of GNA1
Outputs: CBR_g37710
Compartment: cytosol

Reaction 5: Expression of MOGS
Outputs: CBR_g11887
Compartment: endoplasmic reticulum membrane

Reaction 6: Expression of TOP1
Outputs: CBR_g39191
Compartment: nucleoplasm

Genes (6): CBR_g11887, CBR_g20386, CBR_g28880, CBR_g37710, CBR_g39191, CBR_g45229

Name of the pathway: Primary root development
Plant Reactome R-CBA-9030654; GO: primary root development (GO:0080022)

Parent pathway: Root structure development